A KEGG organism pathway
Organism: Pseudomonas mosselii (Prokaryotes > Bacteria > other Gammaproteobacteria > Pseudomonas)
Projected from a reference pathway through KEGG orthologs, so not all of it need apply to this organism.
Only part of this genome's gene assignments is listed here.

[Reaction sequence 1 (genes listed for only part of it)]
Step 1: D-Erythrose 4-phosphate <=> 4-Phospho-D-erythronate. D-Erythrose 4-phosphate + NAD+ + H2O <=> 4-Phospho-D-erythronate + NADH + H+ (R01825, EC 1.2.1.72). Catalysed by D-erythrose 4-phosphate dehydrogenase: epd (CLJ08_10385).
Step 2: 4-Phospho-D-erythronate <=> 2-Oxo-3-hydroxy-4-phosphobutanoate. Reaction R04210.
Step 3: 2-Oxo-3-hydroxy-4-phosphobutanoate <=> O-Phospho-4-hydroxy-L-threonine. Reaction R05085.
Step 4: O-Phospho-4-hydroxy-L-threonine => 2-Amino-3-oxo-4-phosphonooxybutyrate. O-Phospho-4-hydroxy-L-threonine + NAD+ <=> 2-Amino-3-oxo-4-phosphonooxybutyrate + NADH + H+ (R05681, EC 1.1.1.262). Catalysed by 4-hydroxythreonine-4-phosphate dehydrogenase: pdxA (CLJ08_15010).
Step 5: 2-Amino-3-oxo-4-phosphonooxybutyrate => 3-Amino-2-oxopropyl phosphate. 2-Amino-3-oxo-4-phosphonooxybutyrate <=> 3-Amino-2-oxopropyl phosphate + CO2 (R07406, EC 1.1.1.262). Catalysed by 4-hydroxythreonine-4-phosphate dehydrogenase: pdxA.
Step 6: 3-Amino-2-oxopropyl phosphate => Pyridoxine phosphate. Reaction R05838.
Step 7: Pyridoxine phosphate => Pyridoxal phosphate. Pyridoxine phosphate + Oxygen <=> Hydrogen peroxide + Pyridoxal phosphate (R00278, EC 1.4.3.5). Catalysed by pyridoxamine 5'-phosphate oxidase: pdxH (CLJ08_06695).

[Further reactions]
- Pyridoxine <=> Pyridoxal. Pyridoxine + Oxygen <=> Pyridoxal + Hydrogen peroxide (R01711, EC 1.4.3.5). Catalysed by pyridoxamine 5'-phosphate oxidase: pdxH.
- Pyridoxamine phosphate => Pyridoxal phosphate. Pyridoxamine phosphate + H2O + Oxygen <=> Pyridoxal phosphate + Ammonia + Hydrogen peroxide (R00277, EC 1.4.3.5). Catalysed by pyridoxamine 5'-phosphate oxidase: pdxH.
- Pyridoxamine <=> Pyridoxal. Pyridoxamine + H2O + Oxygen <=> Pyridoxal + Ammonia + Hydrogen peroxide (R01710, EC 1.4.3.5). Catalysed by pyridoxamine 5'-phosphate oxidase: pdxH.

The pathway described above: Vitamin B6 metabolism - Pseudomonas mosselii
KEGG pathway pmol00750
Class: Metabolism > Metabolism of cofactors and vitamins

[Modules complete in this genome]
- Pyridoxal phosphate biosynthesis, erythrose-4P => pyridoxal-P (M00124)
